Gluconeogenesis in Cyanobacterium aponinum PCC 10605

Class: Carbohydrate biosynthesis. Proteins placed by automatic annotation (unreviewed entries).

Member: pyruvate, water dikinase (EC 2.7.9.2). Genes: Cyan10605_3245 (K9Z7X3)
  pyruvate + ATP + H2O = phosphoenolpyruvate + AMP + phosphate + 2 H(+) [RHEA:11364]
Member: glucose-6-phosphate isomerase (EC 5.3.1.9). Genes: pgi (Cyan10605_3007, K9Z8L2)
  alpha-D-glucose 6-phosphate = beta-D-fructose 6-phosphate [RHEA:11816]
Member: triose-phosphate isomerase (EC 5.3.1.1). Genes: tpiA (Cyan10605_0111, K9Z135)
  D-glyceraldehyde 3-phosphate = dihydroxyacetone phosphate [RHEA:18585]
